Organism: Aquilegia oxysepala
Source: MapMan bin assignment (PLAZA 5.0)

Genes assigned to this bin (1):
- Aqoxy1G01459

MapMan bin: Photosynthesis > photophosphorylation > Cytb6/f to PS-I electron carriers > cytochrome hemoprotein (Cytc6a)
Identifier: 1.1.3.2
Parent bin: Photosynthesis > photophosphorylation > Cytb6/f to PS-I electron carriers
